One subsystem of Path2Models BMID000000140992, a genome-scale metabolic model of Haliangium ochraceum (strain DSM 14365 / JCM 11303 / SMP-2): 41 reactions and 71 genes.
The model assigns no subsystems; reactions are grouped by the KEGG pathway of their KEGG reaction, so a group may be only a fragment of its pathway. Arrows are two-way because the pipeline did not curate directions.

1. D-fructose-1,6-bisphosphate D-glyceraldehyde-3-phosphate-lyase (glycerone-phosphate-forming), EC 4.1.2.13
   D-fructofuranose 1,6-bisphosphate(4-) <-> D-glyceraldehyde 3-phosphate + glycerone phosphate  (intracellular)
   Genes: Hoch_6036 or MetaCyc_GI43_6081_MONOMER

2. D-glyceraldehyde-3-phosphate:NAD+ oxidoreductase (phosphorylating), EC 1.2.1.12, 1.2.1.13, 1.2.1.59
   H(+) + NADH(2-) + 3-phosphonato-D-glyceroyl phosphate(4-) <-> D-glyceraldehyde 3-phosphate + NAD(+) + phosphate  (intracellular)
   Genes: Hoch_3270 or MetaCyc_GI43_3288_MONOMER

3. D-glyceraldehyde-3-phosphate aldose-ketose-isomerase, EC 5.3.1.1
   glycerone phosphate <-> D-glyceraldehyde 3-phosphate  (intracellular)
   Genes: Hoch_3268 or MetaCyc_GI43_3286_MONOMER

4. D-glyceraldehyde-3-phosphate:ferredoxin oxidoreductase, EC 1.2.7.5, 1.2.7.6
   2 H(+) + 3-phospho-D-glycerate + 2 reduced ferredoxin <-> 2 oxidized ferredoxin + H2O + D-glyceraldehyde 3-phosphate  (intracellular)
   Genes: Hoch_5245

5. D-glyceraldehyde-3-phosphate:NADP+ oxidoreductase (phosphorylating), EC 1.2.1.13, 1.2.1.59
   H(+) + 3-phosphonato-D-glyceroyl phosphate(4-) + NADPH <-> NADP(+) + D-glyceraldehyde 3-phosphate + phosphate  (intracellular)
   Genes: Hoch_3270

6. D-glyceraldehyde 3-phosphate:NADP+ oxidoreductase, EC 1.2.1.9
   H2O + NADP(+) + D-glyceraldehyde 3-phosphate <-> 2 H(+) + 3-phospho-D-glycerate + NADPH  (intracellular)
   Genes: Hoch_5245

7. 2-Phospho-D-glycerate 2,3-phosphomutase, EC 5.4.2.1, 5.4.2.4
   3-phospho-D-glycerate <-> 2-phospho-D-glycerate  (intracellular)
   Genes: Hoch_0349 or Hoch_3506 or Hoch_3818 or Hoch_6862 or MetaCyc_GI43_196_MONOMER or MetaCyc_GI43_359_MONOMER or MetaCyc_GI43_797_MONOMER or MetaCyc_GI43_3525_MONOMER or MetaCyc_GI43_3841_MONOMER or MetaCyc_GI43_5481_MONOMER or MetaCyc_GI43_6912_MONOMER

8. 2-phospho-D-glycerate hydro-lyase (phosphoenolpyruvate-forming), EC 4.2.1.11
   H2O + phosphoenolpyruvate <-> 2-phospho-D-glycerate  (intracellular)
   Genes: Hoch_2249 or MetaCyc_GI43_2265_MONOMER

9. ATP:3-phospho-D-glycerate 1-phosphotransferase, EC 2.7.2.3
   3-phosphonato-D-glyceroyl phosphate(4-) + ADP <-> 3-phospho-D-glycerate + ATP  (intracellular)
   Genes: Hoch_3269 or MetaCyc_GI43_3287_MONOMER

10. Ethanol:NADP+ oxidoreductase, EC 1.1.1.1, 1.1.1.184, 1.1.1.191, 1.1.1.2, 1.1.1.21, 1.1.1.215, 1.1.1.263, 1.1.1.265, 1.1.1.283, 1.1.1.71, 1.1.1.72, 1.1.1.79, 1.1.1.91
   H(+) + NADPH + acetaldehyde <-> ethanol + NADP(+)  (intracellular)
   Genes: Hoch_5737

11. ethanol:NAD+ oxidoreductase, EC 1.1.1.1, 1.1.1.6, 1.1.1.71, 1.1.1.78
   H(+) + NADH(2-) + acetaldehyde <-> ethanol + NAD(+)  (intracellular)
   Genes: Hoch_5737 or MetaCyc_GI43_5858_MONOMER

12. ethanol:cytochrome c oxidoreductase, EC 1.1.2.8
   2 H(+) + 2 ferrocytochrome c + acetaldehyde <-> 2 ferricytochrome c + ethanol  (intracellular)
   Genes: Hoch_5737

13. ethanol:cytochrome c oxidoreductase, EC 1.1.2.7
   2 H(+) + 2 a reduced cytochrome cL + acetaldehyde <-> ethanol + 2 Cytochrome cL  (intracellular)
   Genes: Hoch_5737

14. enzyme N6-(dihydrolipoyl)lysine:NAD+ oxidoreductase, EC 1.8.1.4
   H(+) + NADH(2-) + Enzyme N6-(lipoyl)lysine <-> dihydrolipoylprotein + NAD(+)  (intracellular)
   Genes: Hoch_0240 or Hoch_3234 or Hoch_3705 or Hoch_4996 or Hoch_0071 or Hoch_0072 or Hoch_4994 or Hoch_4995 or Hoch_2652 or Hoch_3236 or Hoch_3237 or Hoch_3235 or Hoch_3706 or Hoch_3707 or Hoch_3708

15. acetyl-CoA:enzyme N6-(dihydrolipoyl)lysine S-acetyltransferase, EC 2.3.1.12
   dihydrolipoylprotein + acetyl-CoA(4-) <-> CoA + [Dihydrolipoyllysine-residue acetyltransferase] S-acetyldihydrolipoyllysine  (intracellular)
   Genes: Hoch_3235 or Hoch_3706 or Hoch_0240 or Hoch_3234 or Hoch_3705 or Hoch_3707 or Hoch_3708 or Hoch_4996

16. R03270, EC 1.2.4.1
   H(+) + [Dihydrolipoyllysine-residue acetyltransferase] S-acetyldihydrolipoyllysine + Thiamine diphosphate <-> 2-Hydroxyethyl-ThPP + Enzyme N6-(lipoyl)lysine  (intracellular)
   Genes: Hoch_3707 or Hoch_3708 or Hoch_0240 or Hoch_3234 or Hoch_3235 or Hoch_3705 or Hoch_3706 or Hoch_4996

17. pyruvate:thiamin diphosphate acetaldehydetransferase (decarboxylating), EC 1.2.4.1, 2.2.1.6, 4.1.1.1
   H(+) + H(+) + pyruvate + Thiamine diphosphate <-> CO(2) + 2-Hydroxyethyl-ThPP  (intracellular)
   Genes: Hoch_3707 or Hoch_3708 or Hoch_2104 or Hoch_5290 or Hoch_0240 or Hoch_3234 or Hoch_3235 or Hoch_3705 or Hoch_3706 or Hoch_4996 or MetaCyc_GI43_3728_MONOMER

18. ATP:oxaloacetate carboxy-lyase (transphosphorylating;phosphoenolpyruvate-forming), EC 4.1.1.49
   CO(2) + ADP + phosphoenolpyruvate <-> ATP + oxaloacetate  (intracellular)
   Genes: Hoch_2005 or Hoch_3806 or MetaCyc_GI43_2017_MONOMER

19. GTP:oxaloacetate carboxy-lyase (adding GTP;phosphoenolpyruvate-forming), EC 4.1.1.32
   H(+) + oxaloacetate + GTP <-> CO(2) + GDP(2-) + phosphoenolpyruvate  (intracellular)
   Genes: Hoch_2005 or Hoch_3806

20. pyruvate:ferredoxin 2-oxidoreductase (CoA-acetylating), EC 1.2.7.-, 1.2.7.1
   H(+) + CO(2) + reduced ferredoxin + acetyl-CoA(4-) <-> CoA + oxidized ferredoxin + pyruvate  (intracellular)
   Genes: Hoch_0240 or Hoch_3234 or Hoch_3235 or Hoch_3705 or Hoch_3706 or Hoch_3707 or Hoch_3708 or Hoch_4996

21. ATP:pyruvate 2-O-phosphotransferase, EC 2.7.1.40
   pyruvate + ATP <-> H(+) + ADP + phosphoenolpyruvate  (intracellular)
   Genes: Hoch_4428 or Hoch_5149 or Hoch_3241 or MetaCyc_GI43_4461_MONOMER

22. ITP:oxaloacetate carboxy-lyase (adding ITP; phosphoenolpyruvate-forming), EC 4.1.1.32, 4.1.1.49
   H(+) + CO(2) + phosphoenolpyruvate + IDP <-> ITP(3-) + oxaloacetate  (intracellular)
   Genes: Hoch_2005 or Hoch_3806

23. (S)-Lactate:NAD+ oxidoreductase, EC 1.1.1.27
   H(+) + NADH(2-) + pyruvate <-> (S)-lactate + NAD(+)  (intracellular)
   Genes: MetaCyc_GI43_6202_MONOMER

24. Acetaldehyde:NAD+ oxidoreductase, EC 1.17.1.4, 1.2.1.18, 1.2.1.19, 1.2.1.21, 1.2.1.22, 1.2.1.24, 1.2.1.28, 1.2.1.3, 1.2.1.31, 1.2.1.32, 1.2.1.36, 1.2.1.39, 1.2.1.41, 1.2.1.46, 1.2.1.47, 1.2.1.48, 1.2.1.5, 1.2.1.69, 1.2.1.8, 1.5.1.12
   H2O + acetaldehyde + NAD(+) <-> 2 H(+) + NADH(2-) + acetate  (intracellular)
   Genes: MetaCyc_GI43_2712_MONOMER or MetaCyc_GI43_4056_MONOMER or MetaCyc_GI43_4591_MONOMER or MetaCyc_GI43_4982_MONOMER or MetaCyc_GI43_5273_MONOMER or MetaCyc_GI43_5333_MONOMER or MetaCyc_GI43_5858_MONOMER

25. Acetate:CoA ligase (AMP-forming), EC 6.2.1.1
   diphosphate(3-) + AMP + acetyl-CoA(4-) <-> CoA + acetate + ATP  (intracellular)
   Genes: Hoch_5539 or Hoch_6139 or MetaCyc_GI43_5582_MONOMER or MetaCyc_GI43_6184_MONOMER

26. Acetate:CoA ligase (ADP-forming), EC 6.2.1.13
   CoA + acetate + ATP <-> acetyl-CoA(4-) + ADP + phosphate  (intracellular)
   Genes: Hoch_5539 or Hoch_6139

27. ATP:D-fructose-6-phosphate 1-phosphotransferase, EC 2.7.1.11
   H(+) + D-fructofuranose 1,6-bisphosphate(4-) + ADP <-> ATP + beta-D-fructofuranose 6-phosphate(2-)  (intracellular)
   Genes: Hoch_2276 or Hoch_2252 or MetaCyc_GI43_2292_MONOMER

28. D-Fructose-1,6-bisphosphate 1-phosphohydrolase, EC 3.1.3.11
   H2O + D-fructofuranose 1,6-bisphosphate(4-) <-> beta-D-fructofuranose 6-phosphate(2-) + phosphate  (intracellular)
   Genes: Hoch_2252 or Hoch_2276 or MetaCyc_GI43_2268_MONOMER

29. alpha-D-Glucose 6-phosphate ketol-isomerase, EC 5.3.1.9
   beta-D-fructofuranose 6-phosphate(2-) <-> alpha-D-glucose 6-phosphate(2-)  (intracellular)
   Genes: Hoch_2369 or MetaCyc_GI43_2385_MONOMER

30. alpha-D-Glucose 1-phosphate 1,6-phosphomutase, EC 5.4.2.10, 5.4.2.2, 5.4.2.5, 5.4.2.6, 5.4.2.8
   alpha-D-glucose 6-phosphate(2-) <-> alpha-D-glucose 1-phosphate(2-)  (intracellular)
   Genes: Hoch_5049 or Hoch_6650 or MetaCyc_GI43_6698_MONOMER

31. alpha-D-Glucose 6-phosphate ketol-isomerase, EC 5.1.3.15, 5.3.1.9
   alpha-D-glucose 6-phosphate(2-) <-> beta-D-glucose 6-phosphate(2-)  (intracellular)
   Genes: Hoch_2369

32. D-glucose-6-phosphate aldose-ketose-isomerase, EC 5.3.1.9
   beta-D-fructofuranose 6-phosphate(2-) <-> beta-D-glucose 6-phosphate(2-)  (intracellular)
   Genes: Hoch_2369 or MetaCyc_GI43_2385_MONOMER

33. ATP:beta-D-glucose 6-phosphotransferase, EC 2.7.1.1, 2.7.1.2
   H(+) + beta-D-glucose 6-phosphate(2-) + ADP <-> beta-D-glucose + ATP  (intracellular)
   Genes: Hoch_5050 or Hoch_3258

34. Polyphosphate:D-glucose 6-phosphotransferase, EC 2.7.1.63
   beta-D-glucose + an oligophosphate <-> an oligophosphate + beta-D-glucose 6-phosphate(2-)  (intracellular)
   Genes: Hoch_3258 or Hoch_5050

35. Polyphosphate:D-glucose 6-phosphotransferase, EC 2.7.1.63
   an oligophosphate + alpha-D-glucose <-> an oligophosphate + alpha-D-glucose 6-phosphate(2-)  (intracellular)
   Genes: Hoch_3258 or Hoch_5050

36. ATP:alpha-D-glucose 6-phosphotransferase, EC 2.7.1.1, 2.7.1.2
   H(+) + alpha-D-glucose 6-phosphate(2-) + ADP <-> ATP + alpha-D-glucose  (intracellular)
   Genes: Hoch_5050 or Hoch_3258

37. alpha-D-Glucose 6-phosphate phosphohydrolase, EC 3.1.3.9
   H2O + alpha-D-glucose 6-phosphate(2-) <-> phosphate + alpha-D-glucose  (intracellular)
   Genes: Hoch_3258 or Hoch_5050

38. ADP:D-glucose 6-phosphotransferase, EC 2.7.1.147
   H(+) + AMP + alpha-D-glucose 6-phosphate(2-) <-> ADP + alpha-D-glucose  (intracellular)
   Genes: Hoch_3258 or Hoch_5050

39. D-glucose 1-epimerase, EC 5.1.3.3
   beta-D-glucose <-> alpha-D-glucose  (intracellular)

40. ADP:D-glucose 6-phosphotransferase, EC 2.7.1.147
   H(+) + AMP + beta-D-glucose 6-phosphate(2-) <-> beta-D-glucose + ADP  (intracellular)
   Genes: Hoch_3258 or Hoch_5050

41. ADP:D-fructose-6-phosphate 1-phosphotransferase, EC 2.7.1.146
   H(+) + AMP + D-fructofuranose 1,6-bisphosphate(4-) <-> ADP + beta-D-fructofuranose 6-phosphate(2-)  (intracellular)
   Genes: Hoch_2252 or Hoch_2276

Subsystem: Glycolysis / Gluconeogenesis